L-phenylalanine degradation in Moheibacter lacus

Class: Amino-acid degradation. Proteins placed by automatic annotation (unreviewed entries).

Other members. Genes: fahA (HU137_09010, A0A838ZPT8)
